Transport reactions in Mus pahari (part 12 of 19)
Subsystem of 10093 (GEMsforTrophicLevels), a genome-scale metabolic model of Mus pahari. It holds 3956 reactions and 596 genes.

2434. HMR_8351
   L-gulonate [endoplasmic reticulum] -> L-gulonate [cytosol]

2435. HMR_8358
   acetaldehyde [cytosol] <-> acetaldehyde [endoplasmic reticulum]

2436. HMR_8382
   glucosaminyl-acylphosphatidylinositol [cytosol] -> glucosaminyl-acylphosphatidylinositol [endoplasmic reticulum]

2437. HMR_8594
   androsterone [cytosol] <-> androsterone [endoplasmic reticulum]

2438. HMR_8651
   carbamoyl-phosphate [cytosol] + Pi [cytosol] + PPi [cytosol] <-> carbamoyl-phosphate [endoplasmic reticulum] + Pi [endoplasmic reticulum] + PPi [endoplasmic reticulum]

2439. HMR_8681
   corticosterone [cytosol] <-> corticosterone [endoplasmic reticulum]

2440. HMR_8715
   retinoyl-glucuronide [endoplasmic reticulum] -> retinoyl-glucuronide [cytosol]

2441. HMR_8714
   retinoyl-glucuronide [cytosol] -> retinoyl-glucuronide [extracellular]

2442. HMR_8716
   13-cis-retinoate [cytosol] -> 13-cis-retinoate [endoplasmic reticulum]

2443. HMR_8719
   13-cis-retinoyl-glucuronide [endoplasmic reticulum] -> 13-cis-retinoyl-glucuronide [cytosol]

2444. HMR_8718
   13-cis-retinoyl-glucuronide [cytosol] -> 13-cis-retinoyl-glucuronide [extracellular]

2445. HMR_8851
   testosterone glucuronide [cytosol] <-> testosterone glucuronide [endoplasmic reticulum]

2446. HMR_8855
   thromboxane A2 [cytosol] <-> thromboxane A2 [endoplasmic reticulum]

2447. HMR_8906
   4-hydroxy-17beta-estradiol [cytosol] <-> 4-hydroxy-17beta-estradiol [endoplasmic reticulum]

2448. HMR_8919
   mannose [endoplasmic reticulum] -> mannose [cytosol]

2449. HMR_8921
   methanol [cytosol] <-> methanol [endoplasmic reticulum]

2450. HMR 9625 (HMR_9625)
   1,2-diacylglycerol-LD-PE pool [endoplasmic reticulum] -> 1,2-diacylglycerol-LD-PE pool [cytosol]

2451. HMR 9627 (HMR_9627)
   LacCer pool [endoplasmic reticulum] <-> LacCer pool [cytosol]

2452. HMR 9640 (HMR_9640)
   LacCer pool [cytosol] <-> LacCer pool [extracellular]

2453. HMR_8202
   LacCer pool [cytosol] <-> LacCer pool [lysosome]

2454. HMR_8145
   LacCer pool [cytosol] <-> LacCer pool [Golgi apparatus]

2455. HMR 9628 (HMR_9628)
   GSSG [endoplasmic reticulum] <-> GSSG [cytosol]

2456. Oxidized Glutathione Irreversible Active Transport (Rbc) (GTHOXti2)
   ATP [cytosol] + GSSG [cytosol] + H2O [cytosol] -> ADP [cytosol] + GSSG [extracellular] + H+ [cytosol] + Pi [cytosol]
   Evidence: PMID 21749716

2457. HMR 9629 (HMR_9629)
   gpi_sig [endoplasmic reticulum] <-> gpi_sig [cytosol]

2458. HMR 9635 (HMR_9635)
   gpi_sig [cytosol] <-> gpi_sig [extracellular]

2459. HMR 9630 (HMR_9630)
   m3gacpail_prot heparan sulfate [endoplasmic reticulum] <-> m3gacpail_prot heparan sulfate [cytosol]

2460. HMR 9658 (HMR_9658)
   m3gacpail_prot heparan sulfate [cytosol] <-> m3gacpail_prot heparan sulfate [extracellular]

2461. HMR 9631 (HMR_9631)
   mem2emgacpail_prot heparan sulfate [endoplasmic reticulum] <-> mem2emgacpail_prot heparan sulfate [cytosol]

2462. HMR 9663 (HMR_9663)
   mem2emgacpail_prot heparan sulfate [cytosol] <-> mem2emgacpail_prot heparan sulfate [extracellular]

2463. HMR_9632
   dem2emgacpail_prot heparan sulfate [endoplasmic reticulum] <-> dem2emgacpail_prot heparan sulfate [cytosol]

2464. HMR_9654
   dem2emgacpail_prot heparan sulfate [cytosol] <-> dem2emgacpail_prot heparan sulfate [extracellular]

2465. HMR_9633
   dgpi_prot heparan sulfate [endoplasmic reticulum] <-> dgpi_prot heparan sulfate [cytosol]

2466. HMR_9653
   dgpi_prot heparan sulfate [cytosol] <-> dgpi_prot heparan sulfate [extracellular]

2467. HMR 9634 (HMR_9634)
   ethanolamine-phosphate [endoplasmic reticulum] <-> ethanolamine-phosphate [cytosol]

2468. Transport of Ethanolamine Phosphate (ETHAMPtr)
   ethanolamine-phosphate [extracellular] <-> ethanolamine-phosphate [cytosol]

2469. HMR 9716 (HMR_9716)
   deoxycholoyl-CoA [endoplasmic reticulum] <-> deoxycholoyl-CoA [cytosol]

2470. HMR_1836
   deoxycholoyl-CoA [cytosol] <-> deoxycholoyl-CoA [peroxisome]

2471. HMR_9724
   phosphatidate-LD-PC pool [endoplasmic reticulum] -> phosphatidate-LD-PC pool [cytosol]

2472. HMR_9732
   glycophosphatidylinositol-(GPI)-anchored-protein-precursor [endoplasmic reticulum] <-> glycophosphatidylinositol-(GPI)-anchored-protein-precursor [cytosol]

2473. HMR_9731
   glycophosphatidylinositol-(GPI)-anchored-protein-precursor [cytosol] <-> glycophosphatidylinositol-(GPI)-anchored-protein-precursor [extracellular]

2474. 10-Formyltetrahydrofolate Mitochondrial Transport via Diffusion (10FTHFtm)
   10-formyl-THF [cytosol] <-> 10-formyl-THF [mitochondria]
   Evidence: PMID 11375437

2475. 5-Hydroxy-L-Tryptophan Secretion via Secretory Vesicle (ATP Driven) (5HTRPVESSEC), EC 1.13.11.52
   5-hydroxy-L-tryptophan [cytosol] + ATP [cytosol] + H2O [cytosol] -> 5-hydroxy-L-tryptophan [extracellular] + ADP [cytosol] + H+ [cytosol] + Pi [cytosol]
   Genes: Slc18a2 or Slc18a1
   Evidence: PMID 12827358, 15383652

2476. Cholesterol Precursor Intracellular Transport (7DHCHSTEROLtr)
   provitamin D3 [endoplasmic reticulum] <-> provitamin D3 [cytosol]

2477. Transport of Cholesta-5, 7-Dien-3Beta-Ol, Active Transport (7DHCHSTEROLt), EC 3.1.1.4
   ATP [cytosol] + H2O [cytosol] + provitamin D3 [cytosol] -> ADP [cytosol] + H+ [cytosol] + Pi [cytosol] + provitamin D3 [extracellular]

2478. Transport of Cholesta-5, 7-Dien-3Beta-Ol, Diffusion (7DHCHSTEROLtd), EC 3.1.1.4
   provitamin D3 [cytosol] <-> provitamin D3 [extracellular]

2479. Acetyl Coenzyme A Transport (ACCOAtr)
   acetyl-CoA [cytosol] <-> acetyl-CoA [endoplasmic reticulum]
   Genes: Slc33a1

2480. Fatty Acid Intracellular Transport (ADRNCOAtx)
   (7Z,10Z,13Z,16Z)-docosatetraenoyl-CoA [cytosol] <-> (7Z,10Z,13Z,16Z)-docosatetraenoyl-CoA [peroxisome]

2481. Adrenaline Secretion via Secretory Vesicle (ATP Driven) (ADRNLPVESSEC)
   adrenaline [cytosol] + ATP [cytosol] + H2O [cytosol] -> ADP [cytosol] + adrenaline [extracellular] + H+ [cytosol] + Pi [cytosol]
   Genes: Slc18a2 or Slc18a1
   Evidence: PMID 12827358, 15383652

2482. V-Type ATPase, H+ Transporting, Lysosomal (ATPasel), EC 3.6.3.14
   ATP [cytosol] + H2O [cytosol] -> ADP [cytosol] + H+ [lysosome] + Pi [cytosol]
   Genes: ((Atp6v0a4 and Atp6v0c and Atp6v0e1 and Atp6v0d2 and Atp6v0b) or (Atp6v0c and Atp6v0e1 and Atp6v0d2 and Atp6v0a2 and Atp6v0b) or (Atp6v0a4 and Atp6v0d1 and Atp6v0c and Atp6v0e1 and Atp6v0b) or (Atp6v0a1 and Atp6v0c and Atp6v0e1 and Atp6v0d2 and Atp6v0b) or (Atp6v0a1 and Atp6v0d1 and Atp6v0c and Atp6v0e1 and Atp6v0b) or (Tcirg1 and Atp6v0d1 and Atp6v0c and Atp6v0e1 and Atp6v0b) or (Atp6v0d1 and Atp6v0c and Atp6v0e1 and Atp6v0a2 and Atp6v0b) or (Tcirg1 and Atp6v0c and Atp6v0e1 and Atp6v0d2 and Atp6v0b)) and ((Atp6v1a and Atp6v1c1 and Atp6v1f and Atp6v1b1 and Atp6v1e1 and Atp6v1h and Atp6v1g1 and Atp6v1d) or (Atp6v1a and Atp6v1c1 and Atp6v1g2 and Atp6v1e2 and Atp6v1b2 and Atp6v1f and Atp6v1h and Atp6v1d) or (Atp6v1a and Atp6v1g2 and Atp6v1e2 and Atp6v1b2 and Atp6v1f and Atp6v1h and Atp6v1c2 and Atp6v1d) or (Atp6v1a and Atp6v1c1 and Atp6v1g2 and Atp6v1b2 and Atp6v1f and Atp6v1e1 and Atp6v1h and Atp6v1d) or (Atp6v1a and Atp6v1c1 and Atp6v1f and Atp6v1b1 and Atp6v1e1 and Atp6v1h and Atp6v1g3 and Atp6v1d) or (Atp6v1a and Atp6v1e2 and Atp6v1b2 and Atp6v1f and Atp6v1h and Atp6v1g3 and Atp6v1c2 and Atp6v1d) or (Atp6v1a and Atp6v1g2 and Atp6v1f and Atp6v1b1 and Atp6v1e1 and Atp6v1h and Atp6v1c2 and Atp6v1d) or (Atp6v1a and Atp6v1g2 and Atp6v1e2 and Atp6v1f and Atp6v1b1 and Atp6v1h and Atp6v1c2 and Atp6v1d) or (Atp6v1a and Atp6v1c1 and Atp6v1g2 and Atp6v1f and Atp6v1b1 and Atp6v1e1 and Atp6v1h and Atp6v1d) or (Atp6v1a and Atp6v1c1 and Atp6v1e2 and Atp6v1b2 and Atp6v1f and Atp6v1h and Atp6v1g3 and Atp6v1d) or (Atp6v1a and Atp6v1c1 and Atp6v1b2 and Atp6v1f and Atp6v1e1 and Atp6v1h and Atp6v1g3 and Atp6v1d) or (Atp6v1a and Atp6v1c1 and Atp6v1g2 and Atp6v1e2 and Atp6v1f and Atp6v1b1 and Atp6v1h and Atp6v1d) or (Atp6v1a and Atp6v1c1 and Atp6v1e2 and Atp6v1f and Atp6v1b1 and Atp6v1h and Atp6v1g3 and Atp6v1d) or (Atp6v1a and Atp6v1b2 and Atp6v1f and Atp6v1e1 and Atp6v1h and Atp6v1g3 and Atp6v1c2 and Atp6v1d) or (Atp6v1a and Atp6v1g2 and Atp6v1b2 and Atp6v1f and Atp6v1e1 and Atp6v1h and Atp6v1c2 and Atp6v1d) or (Atp6v1a and Atp6v1f and Atp6v1b1 and Atp6v1e1 and Atp6v1h and Atp6v1g3 and Atp6v1c2 and Atp6v1d) or (Atp6v1a and Atp6v1e2 and Atp6v1f and Atp6v1b1 and Atp6v1h and Atp6v1g3 and Atp6v1c2 and Atp6v1d) or (Atp6v1a and Atp6v1e2 and Atp6v1f and Atp6v1b1 and Atp6v1h and Atp6v1g1 and Atp6v1c2 and Atp6v1d) or (Atp6v1a and Atp6v1f and Atp6v1b1 and Atp6v1e1 and Atp6v1h and Atp6v1g1 and Atp6v1c2 and Atp6v1d) or (Atp6v1a and Atp6v1b2 and Atp6v1f and Atp6v1e1 and Atp6v1h and Atp6v1g1 and Atp6v1c2 and Atp6v1d) or (Atp6v1a and Atp6v1c1 and Atp6v1e2 and Atp6v1b2 and Atp6v1f and Atp6v1h and Atp6v1g1 and Atp6v1d) or (Atp6v1a and Atp6v1c1 and Atp6v1e2 and Atp6v1f and Atp6v1b1 and Atp6v1h and Atp6v1g1 and Atp6v1d) or (Atp6v1a and Atp6v1e2 and Atp6v1b2 and Atp6v1f and Atp6v1h and Atp6v1g1 and Atp6v1c2 and Atp6v1d) or (Atp6v1a and Atp6v1c1 and Atp6v1b2 and Atp6v1f and Atp6v1e1 and Atp6v1h and Atp6v1g1 and Atp6v1d))
   Evidence: PMID 10224039, 12628346

2483. Glucuronidated Compound Transport (BILDGLCURtr)
   bilirubin-bisglucuronoside [cytosol] <-> bilirubin-bisglucuronoside [endoplasmic reticulum]

2484. HMR_1895
   ATP [endoplasmic reticulum] + bilirubin-bisglucuronoside [endoplasmic reticulum] + H2O [endoplasmic reticulum] -> ADP [endoplasmic reticulum] + bilirubin-bisglucuronoside [extracellular] + H+ [endoplasmic reticulum] + Pi [endoplasmic reticulum]
   Genes: Abcc2 or Abcc1 or Abcc3
   Evidence: PMID 16983557, 16847695

2485. Glucuronidated Compound Transport (BILGLCURtr)
   bilirubin-monoglucuronoside [cytosol] <-> bilirubin-monoglucuronoside [endoplasmic reticulum]

2486. HMR 1897 (HMR_1897)
   ATP [endoplasmic reticulum] + bilirubin-monoglucuronoside [endoplasmic reticulum] + H2O [endoplasmic reticulum] -> ADP [endoplasmic reticulum] + bilirubin-monoglucuronoside [extracellular] + H+ [endoplasmic reticulum] + Pi [endoplasmic reticulum]
   Genes: Abcc2 or Abcc1
   Evidence: PMID 16983557, 16847695

2487. Beta-Tocopherol (Vit. E) Transport (BVITEt)
   Beta-Tocopherol [extracellular] -> Beta-Tocopherol [cytosol]

2488. Benzoate Transport (Diffusion) (BZt), EC 3.5.1.6
   benzoate [extracellular] <-> benzoate [cytosol]

2489. Benzene Transporter, Endoplasmic Reticulum (BZtr)
   benzoate [cytosol] <-> benzoate [endoplasmic reticulum]

2490. Intracellular Transport of Benzoate (BZtm)
   benzoate [cytosol] <-> benzoate [mitochondria]

2491. Intracellular Transport (CDPDAGtm), EC 1.1.1.197
   CDP-diacylglycerol-LD-PI pool [cytosol] <-> CDP-diacylglycerol-LD-PI pool [mitochondria]

2492. Fatty Acid Intracellular Transport (CLPNDCOAtx)
   (7Z,10Z,13Z,16Z,19Z)-docosapentaenoyl-CoA [cytosol] <-> (7Z,10Z,13Z,16Z,19Z)-docosapentaenoyl-CoA [peroxisome]

2493. CO2 Nuclear Transport via Diffusion (CO2tn)
   CO2 [nucleus] <-> CO2 [cytosol]

2494. Crmp Hs Transport (CRMPte), EC 2.7.7.15
   ceramide-1P pool [cytosol] <-> ceramide-1P pool [extracellular]
   Evidence: PMID 15585321

2495. Carnitine Transport Peroxisome to Mitochondria (CRNtx)
   4,8-dimethylnonanoylcarnitine [peroxisome] <-> 4,8-dimethylnonanoylcarnitine [mitochondria]
   Evidence: PMID 12814641, 15464416

2496. Transport of Diacylglycerol, Endoplasmatic Reticulum (DAG_HSter), EC 3.5.4.4
   1,2-diacylglycerol-LD-TAG pool [endoplasmic reticulum] -> 1,2-diacylglycerol-LD-TAG pool [cytosol]

2497. Bile Acid Intracellular Transport (DGCHOLtx), EC 1.14.19.1
   glycochenodeoxycholate [peroxisome] <-> glycochenodeoxycholate [cytosol]

2498. HMR_1859
   glycochenodeoxycholate [cytosol] + lepidimoide [cytosol] <-> glycochenodeoxycholate [extracellular] + lepidimoide [extracellular]

2499. Bile Acid Intracellular Transport (DGCHOLte), EC 1.14.19.1
   glycochenodeoxycholate [extracellular] <-> glycochenodeoxycholate [cytosol]

2500. HMR_1852
   glycocholate [cytosol] + lepidimoide [cytosol] <-> glycocholate [extracellular] + lepidimoide [extracellular]
   Genes: Slc10a1
   Evidence: PMID 15975683

2501. Bile Acid Intracellular Transport (GCHOLAte), EC 2.4.1.88
   glycocholate [extracellular] <-> glycocholate [cytosol]

2502. Bile Acid Intracellular Transport (GCHOLAtx)
   glycocholate [peroxisome] <-> glycocholate [cytosol]

2503. Dihydrofolate Reversible Mitochondrial Transport (DHFtm), EC 2.8.2.2
   dihydrofolate [cytosol] <-> dihydrofolate [mitochondria]
   Evidence: PMID 11375437

2504. Lipid, Flip-Flop Intracellular Transport (FRDPtc), EC 6.3.2.17
   farnesyl-PP [peroxisome] <-> farnesyl-PP [cytosol]
   Evidence: PMID 12840657

2505. Transport of Farnesyl Diphosphate into the Endoplasmic Reticulum (FRDPtcr)
   farnesyl-PP [cytosol] <-> farnesyl-PP [endoplasmic reticulum]

2506. Lipid, Flip-Flop Intracellular Transport (FRDPtr), EC 6.3.2.17
   farnesyl-PP [peroxisome] <-> farnesyl-PP [endoplasmic reticulum]
   Evidence: PMID 12121718, 12840657, 14713247

2507. Blood Group Intracellular Transport (FUCFUC12GAL14ACGLCGALGLUSIDEte)
   Ley Glycolipid [extracellular] <-> Ley Glycolipid [cytosol]

2508. Blood Group Intracellular Transport (FUCFUC12GAL14ACGLCGALGLUSIDEtg)
   Ley Glycolipid [Golgi apparatus] <-> Ley Glycolipid [cytosol]

2509. Blood Group Intracellular Transport (FUCFUCGALACGLCGALGLUSIDEte)
   Leb Glycolipid [extracellular] <-> Leb Glycolipid [cytosol]

2510. Blood Group Intracellular Transport (FUCFUCGALACGLCGALGLUSIDEtg), EC 3.2.1.51
   Leb Glycolipid [Golgi apparatus] <-> Leb Glycolipid [cytosol]

2511. Transport of Galactosyl Glucosyl Ceramide (GALGLUSIDEtg), EC 3.2.1.23
   Galactosyl Glucosyl Ceramide [cytosol] <-> Galactosyl Glucosyl Ceramide [Golgi apparatus]

2512. Transport of Galactosyl Glucosyl Ceramide (GALGLUSIDEtl), EC 3.2.1.23
   Galactosyl Glucosyl Ceramide [cytosol] <-> Galactosyl Glucosyl Ceramide [lysosome]

2513. Transport of Guanosine-5'-Diphosphate (GDPtg), EC 2.1.2.10
   GDP [cytosol] <-> GDP [Golgi apparatus]

2514. Secretion of L-Glycerate (GLYC_St), EC 1.2.3.5
   (S)-Glycerate [cytosol] -> (S)-Glycerate [extracellular]
   Evidence: PMID 9604805

2515. Transport of Trans-Hexadec-2-Enoyl Coenzyme A (HDD2COAtx)
   (2E)-hexadecenoyl-CoA [cytosol] <-> (2E)-hexadecenoyl-CoA [peroxisome]

2516. Histamine Secretion via Secretory Vesicle (ATP Driven) (HISTAVESSEC), EC 2.7.1.1
   ATP [cytosol] + H2O [cytosol] + histamine [cytosol] -> ADP [cytosol] + H+ [cytosol] + histamine [extracellular] + Pi [cytosol]
   Genes: Slc18a2 or Slc18a1
   Evidence: PMID 12827358, 15383652

2517. H+/K+ Gastric/Non-Gastric P-ATPase And ABC ATPase (HKt), EC 3.6.3.10
   ATP [cytosol] + H2O [cytosol] + K+ [extracellular] -> ADP [cytosol] + H+ [extracellular] + K+ [cytosol] + Pi [cytosol]
   Genes: Atp4a and Atp4b
   Evidence: PMID 2160952, 7900835

2518. Hydroxymethylglutaryl Coenzyme A Reversible Peroxisomal Transport (HMGCOAtx)
   HMG-CoA [cytosol] <-> HMG-CoA [peroxisome]
   Evidence: PMID 14713247

2519. 4-Hydroxyretinoic Acid Transport, Nuclear (HRETNtn)
   4-hydroxyretinoic acid [cytosol] <-> 4-hydroxyretinoic acid [nucleus]
   Evidence: PMID 1503811

2520. H Transporter, Endoplasmic Reticulum (Htr)
   H+ [cytosol] <-> H+ [endoplasmic reticulum]

2521. H Transporter, Peroxisome (Htx)
   H+ [cytosol] <-> H+ [peroxisome]

2522. Hypoxanthine Faciliated Transport from Lysosome (HXANtl)
   hypoxanthine [lysosome] <-> hypoxanthine [cytosol]
   Genes: Slc29a3
   Evidence: PMID 12838422, 15701636, 2925670

2523. HMR_4848
   hypoxanthine [cytosol] <-> hypoxanthine [extracellular]
   Genes: Slc29a2
   Evidence: PMID 12838422, 168203, 3728675, 8438778, 12006583, 14747464, 16595656, 17187757, 17279066, 6778226, 7479738, 7419607, 1260500

2524. HMR_8754
   hypoxanthine [cytosol] -> hypoxanthine [peroxisome]

2525. Transport of Inosine, Faciliated, Lysosomal (INStl)
   inosine [lysosome] <-> inosine [cytosol]
   Genes: Slc29a3
   Evidence: PMID 12838422, 15701636, 2925670

2526. HMR_4844, EC 2.3.1.85
   adenosine [cytosol] + inosine [extracellular] <-> adenosine [extracellular] + inosine [cytosol]
   Genes: Fasn
   Evidence: PMID 1550832, 8438778

2527. HMR_4845
   adenosine [extracellular] + Na+ [extracellular] -> adenosine [cytosol] + Na+ [cytosol]
   Genes: Slc28a1 or Slc28a3 or Slc28a2 or MGP_PahariEiJ_G0025659
   Evidence: PMID 12856181, 10772724

2528. HMR_5032
   adenosine [cytosol] <-> adenosine [extracellular]
   Genes: Slc29a2 or Slc29a1 or Slc29a4
   Evidence: PMID 12838422, 12006583, 14747464, 16595656, 17187757, 17279066, 7479738

2529. HMR_6355
   adenosine [extracellular] + 2 Na+ [extracellular] -> adenosine [cytosol] + 2 Na+ [cytosol]
   Genes: Slc28a3
   Evidence: PMID 12856181

2530. HMR_5031
   adenosine [cytosol] <-> adenosine [mitochondria]
   Genes: Slc29a1
   Evidence: PMID 12838422, 12006583, 14747464, 16595656, 17187757, 17279066, 7479738

2531. HMR_7714
   adenosine [cytosol] <-> adenosine [lysosome]
   Genes: Slc29a3

2532. Adenosine Transport Cnt3 (ADNCNT3tc)
   adenosine [extracellular] + H+ [extracellular] <-> adenosine [cytosol] + H+ [cytosol]
   Genes: Slc28a3 or Slc29a4

2533. HMR_5042
   inosine [cytosol] <-> inosine [extracellular]
   Genes: Slc29a2 or Slc29a1
   Evidence: PMID 12838422, 12006583, 14747464, 16595656, 17187757, 17279066, 7479738

2534. HMR_6353
   inosine [extracellular] + Na+ [extracellular] -> inosine [cytosol] + Na+ [cytosol]
   Genes: Slc28a3 or Slc28a2 or MGP_PahariEiJ_G0025659
   Evidence: PMID 12856181, 10772724

2535. HMR_8910
   inosine [cytosol] <-> inosine [mitochondria]
   Genes: Slc29a1

2536. Inosine Transport in via Proton Symport, Reversible (INSt2)
   H+ [extracellular] + inosine [extracellular] <-> H+ [cytosol] + inosine [cytosol]
   Genes: Slc28a3

2537. HMR_6357
   inosine [extracellular] + 2 Na+ [extracellular] -> inosine [cytosol] + 2 Na+ [cytosol]
   Genes: Slc28a3
   Evidence: PMID 12856181

2538. Isopentenyl Diphosphate Transport, Endoplasmatic Reticulum (IPDPtr), EC 5.3.3.2
   isopentenyl-pPP [endoplasmic reticulum] <-> isopentenyl-pPP [cytosol]
   Evidence: PMID 11111079

2539. HMR_3948
   isopentenyl-pPP [cytosol] <-> isopentenyl-pPP [peroxisome]

2540. Lactose Transport from Golgi to Extracellular (Via Vesicle) (LCTStg), EC 1.14.13.9
   lactose [Golgi apparatus] -> lactose [extracellular]

2541. Transport of Lipoate  via Sodium Symport (LIPOti)
   ATP [cytosol] + H2O [cytosol] + lipoic acid [extracellular] + Na+ [extracellular] -> ADP [cytosol] + H+ [cytosol] + lipoic acid [cytosol] + Na+ [cytosol] + Pi [cytosol]
   Genes: Slc5a6
   Evidence: PMID 10329687, 10334869, 12646417, 15561972, 9516450

2542. Lysophosphatidylcholine Transport (LPCHOLt)
   2-lysolecithin pool [extracellular] <-> 2-lysolecithin pool [cytosol]
   Evidence: PMID 9430701

2543. Monoacylglycerol 2 Transport (MAGt), EC 1.2.1.5
   1-acylglycerol-3P pool [extracellular] <-> 1-acylglycerol-3P pool [cytosol]
   Evidence: PMID 10344773

2544. Sodium Transport (Uniport) (NAt)
   Na+ [extracellular] <-> Na+ [cytosol]
   Genes: Slc5a3 or Slc5a1 or Slc5a5
   Evidence: PMID 10893432, 11024018, 11034615, 12679487, 12748858, 1372904, 15546855, 2490366, 7537337, 7789985, 8063771, 8559252, 8806637, 9341168

2545. Sodium/Ammonium Proton Antiporter (NAt5)
   Na+ [cytosol] + NH4+ [extracellular] <-> Na+ [extracellular] + NH4+ [cytosol]
   Genes: Slc9a3 or Slc9a2 or Slc9a1
   Evidence: PMID 10444453, 12845533, 2536298, 2581505, 7631746, 8199403, 8595899

2546. Transport of Ammonium ion via Proton Antiport (NH4t3r), EC 2.7.4.6
   H+ [extracellular] + NH4+ [cytosol] <-> H+ [cytosol] + NH4+ [extracellular]
   Genes: Rhag or Rhbg or MGP_PahariEiJ_G0026601
   Evidence: PMID 10444453, 11024028, 12920597, 1417776, 14966114, 15284342, 8595899

2547. Transport of Ammonium ion, Nuclear (NH4tn)
   NH4+ [cytosol] <-> NH4+ [nucleus]

2548. Transport of Ammonium ion, Peroxisomal (NH4tp), EC 2.7.4.6
   NH4+ [cytosol] <-> NH4+ [peroxisome]

2549. Fatty Acid Intracellular Transport (OCCOAtx)
   octanoyl-CoA [cytosol] <-> octanoyl-CoA [peroxisome]

2550. 4-Oxo-Retinoic Acid Transport, Nuclear (ORETNtn)
   4-oxo-13-cis-retinoate [cytosol] <-> 4-oxo-13-cis-retinoate [nucleus]
   Evidence: PMID 1503811

2551. 13-Cis-4-Oxo-Retinoic Acid Transport, Nuclear (ORETNtn2)
   13-cis-oxo-retinoate [cytosol] <-> 13-cis-oxo-retinoate [nucleus]
   Evidence: PMID 1503811

2552. Oxalate Transport Out of Peroxisome (OXAtp), EC 4.1.1.23
   oxalate [peroxisome] -> oxalate [cytosol]
   Evidence: PMID 15240345

2553. Phosphatidate Scramblase (PA_HSter)
   phosphatidate-LD-TAG pool [cytosol] <-> phosphatidate-LD-TAG pool [endoplasmic reticulum]
   Evidence: PMID 10856717

2554. Phosphatidate Scramblase (PA_HStg)
   phosphatidate-LD-TAG pool [cytosol] <-> phosphatidate-LD-TAG pool [Golgi apparatus]
   Evidence: PMID 10856717

2555. Phosphatidate Transport, Nuclear (PA_HStn)
   phosphatidate-LD-TAG pool [cytosol] <-> phosphatidate-LD-TAG pool [nucleus]

2556. Phosphatidylcholine Flippase (PCFLOPm), EC 3.6.3.1
   ATP [cytosol] + H2O [cytosol] + PC-LD pool [mitochondria] -> ADP [cytosol] + H+ [cytosol] + PC-LD pool [cytosol] + Pi [cytosol]
   Genes: Atp10a
   Evidence: PMID 10856717, 11353404

2557. HMR_0476
   ATP [cytosol] + H2O [cytosol] + PC-LD pool [cytosol] -> ADP [cytosol] + H+ [cytosol] + PC-LD pool [extracellular] + Pi [cytosol]
   Genes: LOC110316212 or Abca1
   Evidence: PMID 16858612

2558. HMR_0734
   PC-LD pool [cytosol] <-> PC-LD pool [Golgi apparatus]

2559. Transport of Phosphatidylcholine (PCHOLHSTDe)
   PC-LD pool [cytosol] -> PC-LD pool [extracellular]

2560. Phosphatidylcholine Scramblase (PCHOL_HStn)
   PC-LD pool [cytosol] <-> PC-LD pool [nucleus]

2561. Fatty Acid Transport via Diffusion (PHYTt), EC 1.14.99.1
   Phytanate [extracellular] <-> Phytanate [cytosol]

2562. Phosphate Transport, Endoplasmic Reticulum (PIter)
   Pi [endoplasmic reticulum] <-> Pi [cytosol]
   Genes: Slc37a4
   Evidence: PMID 11879177

2563. Phosphate Transporter, Peroxisome (PItx), EC 2.4.1.198
   Pi [cytosol] <-> Pi [peroxisome]

2564. Transport of Pristanal, Peroxisomal (PRISTANALtx)
   2(S)-pristanal [peroxisome] <-> 2(S)-pristanal [cytosol]

2565. Transport of Pristanic Acid, Peroxisomal (PRISTtx), EC 1.13.11.27
   pristanic acid [peroxisome] <-> pristanic acid [cytosol]

2566. Transport (ATP-Dependent) into Extracellular Space (PRISTte)
   ATP [cytosol] + H2O [cytosol] + pristanic acid [cytosol] -> ADP [cytosol] + H+ [cytosol] + Pi [cytosol] + pristanic acid [extracellular]
   Evidence: PMID 9831619, 5555776, 23104810

2567. Pyridoxamine 5'-Phosphate Transport via Diffusion, Mitochondrial (PYAM5Ptm)
   pyridoxamine-phosphate [cytosol] <-> pyridoxamine-phosphate [mitochondria]
   Evidence: PMID 6263901, 7174673

2568. Pyridoxal 5'-Phosphate Transport via Diffusion, Mitochondrial (PYDX5Ptm)
   pyridoxal-phosphate [cytosol] <-> pyridoxal-phosphate [mitochondria]
   Evidence: PMID 6263901, 7174673

2569. 13-Cis-Retinoic Acid Transport, Nuclear (RAtn3), EC 2.4.2.2
   13-cis-retinoate [cytosol] <-> 13-cis-retinoate [nucleus]
   Evidence: PMID 1503811

2570. Fatty Acid Retinol Efflux (RETFAt)
   retinyl-ester [cytosol] -> retinyl-ester [extracellular]
   Evidence: PMID 1503811

2571. Fatty Acid Retinol Efflux (9-Cis) (RETFAt1)
   Fatty Acid 9-Cis-Retinol [cytosol] -> Fatty Acid 9-Cis-Retinol [extracellular]
   Evidence: PMID 1503811

2572. Sterol Carrier Protein 2 (SCP22x), EC 1.5.1.10
   4,8-Dimethylnonanoyl Coenzyme A [cytosol] <-> 4,8-Dimethylnonanoyl Coenzyme A [peroxisome]
   Genes: Scp2
   Evidence: PMID 1703300

2573. Ser/Thr Transport (from Golgi to Lysosome) (Ser_Thrtg)
   Protein-Linked Serine Or Threonine Residue (O-Glycosylation Site) [Golgi apparatus] <-> Protein-Linked Serine Or Threonine Residue (O-Glycosylation Site) [lysosome]
   Evidence: PMID 10811962, 11161786

2574. Thiamine Diphosphate Transport in via Anion Antiport, Mitochondria (THMPPtm)
   2 H2O [mitochondria] + thiamin-PP [cytosol] -> 2 H2O [cytosol] + thiamin-PP [mitochondria]
   Evidence: PMID 12014993

2575. Thiamine Triphosphate Transport in via Anion Antiport (THMTPt)
   3 H2O [extracellular] + thiamin-PPP [cytosol] -> 3 H2O [cytosol] + thiamin-PPP [extracellular]
   Genes: Slc19a1
   Evidence: PMID 10542220, 14770311

2576. Fatty Acid Intracellular Transport (TMNDNCCOAtx)
   (5Z,8Z,11Z,14Z,17Z)-eicosapentaenoyl-CoA [cytosol] <-> (5Z,8Z,11Z,14Z,17Z)-eicosapentaenoyl-CoA [peroxisome]

2577. 27 Hydroxy Cholesterol Transport (XOL27OHtm)
   26-hydroxycholesterol [endoplasmic reticulum] <-> 26-hydroxycholesterol [mitochondria]

2578. Transport of 26-Hydroxycholesterol, Intracellular (XOL27OHtmc)
   26-hydroxycholesterol [mitochondria] <-> 26-hydroxycholesterol [cytosol]

2579. Transport of 26-Hydroxycholesterol, Extracellular Space, within Lipoproteins (XOL27OHte)
   26-hydroxycholesterol [cytosol] -> 26-hydroxycholesterol [extracellular]
   Evidence: PMID 10998465

2580. Lipid, Flip-Flop Intracellular Transport (XOL7AH2tr)
   5beta-cholestane-3alpha,7alpha-diol [cytosol] <-> 5beta-cholestane-3alpha,7alpha-diol [endoplasmic reticulum]
   Evidence: PMID 12840657

2581. Lipid, Flip-Flop Intracellular Transport (XOLDIOLONEtm)
   7alpha,12alpha-dihydroxycholest-4-en-3-one [mitochondria] <-> 7alpha,12alpha-dihydroxycholest-4-en-3-one [endoplasmic reticulum]
   Evidence: PMID 12840657

2582. HMR_1592
   7alpha,12alpha-dihydroxycholest-4-en-3-one [endoplasmic reticulum] + ATP [endoplasmic reticulum] + H2O [endoplasmic reticulum] -> 7alpha,12alpha-dihydroxycholest-4-en-3-one [cytosol] + ADP [endoplasmic reticulum] + H+ [endoplasmic reticulum] + Pi [endoplasmic reticulum]
   Evidence: PMID 12543708

2583. HMR_1593
   7alpha,12alpha-dihydroxycholest-4-en-3-one [cytosol] <-> 7alpha,12alpha-dihydroxycholest-4-en-3-one [endoplasmic reticulum]
   Evidence: PMID 12543708

2584. Transport of 7Alpha, 12Alpha-Dihydroxycholest-4-En-3-One, Active Transport (XOLDIOLONEATP)
   7alpha,12alpha-dihydroxycholest-4-en-3-one [cytosol] + ATP [cytosol] + H2O [cytosol] -> ADP [cytosol] + H+ [cytosol] + Pi [cytosol] + 7alpha,12alpha-dihydroxycholest-4-en-3-one [extracellular]
   Genes: Abcc3 or Abcb11
   Evidence: PMID 19498215

2585. Cholesterol Ester Transporter (XOLESTte)
   Cholesterol Ester [extracellular] <-> Cholesterol Ester [cytosol]
   Evidence: PMID 12840657

2586. 24 Trihydroxy Cholesterol Transport (XOLTRI24tc), EC 6.2.1.7
   cholest-5-ene-3beta,7alpha,24(S)-triol [endoplasmic reticulum] <-> cholest-5-ene-3beta,7alpha,24(S)-triol [cytosol]

2587. 24 Trihydroxy Cholesterol Transport (XOLTRI24te), EC 6.2.1.7
   cholest-5-ene-3beta,7alpha,24(S)-triol [cytosol] <-> cholest-5-ene-3beta,7alpha,24(S)-triol [extracellular]

2588. 25 Trihydroxy Cholesterol Transport (XOLTRI25tc), EC 6.2.1.7
   cholest-5-ene-3beta,7alpha,25-triol [endoplasmic reticulum] <-> cholest-5-ene-3beta,7alpha,25-triol [cytosol]

2589. 25 Trihydroxy Cholesterol Transport (XOLTRI25te), EC 6.2.1.7
   cholest-5-ene-3beta,7alpha,25-triol [cytosol] <-> cholest-5-ene-3beta,7alpha,25-triol [extracellular]

2590. 27 Trihydroxy Cholesterol Transport (XOLTRI27tc)
   cholest-5-ene-3beta,7alpha,27-triol [endoplasmic reticulum] <-> cholest-5-ene-3beta,7alpha,27-triol [cytosol]

2591. 27 Trihydroxy Cholesterol Transport (XOLTRI27te)
   cholest-5-ene-3beta,7alpha,27-triol [cytosol] <-> cholest-5-ene-3beta,7alpha,27-triol [extracellular]

2592. Transport Reaction (r0931)
   arachidonate [lysosome] -> arachidonate [endoplasmic reticulum]
   Evidence: PMID 11023036, 12739169, 12856180, 12883891, 1554704, 18021224, 4553030, 793184, 8725559, 8781017

2593. Transport Reaction (r0936)
   palmitate [lysosome] -> palmitate [endoplasmic reticulum]
   Evidence: PMID 11023036, 12739169, 12856180, 12883891, 1554704, 18021224, 4553030, 793184, 8725559, 8781017

2594. Solute Carrier Family 27 (Fatty Acid Transporter), Member 5 Tcdb:4.C.1.1.5 Tcdb:4.C.1.1.8 (r0983)
   stearidonic acid [lysosome] -> stearidonic acid [endoplasmic reticulum]
   Genes: Slc27a5
   Evidence: PMID 11023036, 12739169, 12856180, 12883891, 1554704, 18021224, 4553030, 793184, 8725559, 8781017

2595. Vesicular Transport (r0986)
   linoleate [lysosome] -> linoleate [endoplasmic reticulum]
   Evidence: PMID 11023036, 12739169, 12856180, 12883891, 1554704, 18021224, 4553030, 793184, 8725559, 8781017

2596. Postulated Transport Reaction (r0988)
   lanosterol [endoplasmic reticulum] -> lanosterol [peroxisome]
   Evidence: PMID 11023036, 12739169, 12856180, 12883891, 1554704, 18021224, 4553030, 793184, 8725559, 8781017

2597. Postulated Transport Reaction (r0989)
   choloyl-CoA [endoplasmic reticulum] <-> choloyl-CoA [cytosol]
   Evidence: PMID 10884298, 6469982

2598. HMR_1656
   choloyl-CoA [cytosol] <-> choloyl-CoA [peroxisome]
   Evidence: PMID 10884298, 6469982

2599. HMR 7758 (HMR_7758)
   choloyl-CoA [cytosol] + H+ [inner mitochondria] -> choloyl-CoA [mitochondria] + H+ [mitochondria]
   Genes: Dbi

2600. Postulated Transport Reaction (r1012)
   25(R)DHCA-CoA [endoplasmic reticulum] + ATP [endoplasmic reticulum] + H2O [endoplasmic reticulum] -> 25(R)DHCA-CoA [peroxisome] + ADP [endoplasmic reticulum] + H+ [endoplasmic reticulum] + Pi [endoplasmic reticulum]
   Evidence: PMID 12543708, 17034878

2601. Vesicular Transport (r1017)
   ATP [peroxisome] + H2O [peroxisome] + taurocholate [peroxisome] -> ADP [peroxisome] + H+ [peroxisome] + Pi [peroxisome] + taurocholate [extracellular]
   Evidence: PMID 12663868, 14716480, 15209530, 15297262, 1599411, 17416343, 9068608

2602. Postulated Transport Reaction (r1021)
   3alpha,7alpha-dihydroxy-5beta-cholest-24-enoyl-CoA [mitochondria] <-> 3alpha,7alpha-dihydroxy-5beta-cholest-24-enoyl-CoA [cytosol]
   Evidence: PMID 10884298, 6469982

2603. Vesicular Transport (r1029)
   ATP [peroxisome] + H2O [peroxisome] + taurochenodeoxycholate [peroxisome] -> ADP [peroxisome] + H+ [peroxisome] + Pi [peroxisome] + taurochenodeoxycholate [extracellular]
   Evidence: PMID 15297262, 17416343

2604. Vesicular Transport (r1298), EC 3.1.1.13
   gamma-linolenate [lysosome] -> gamma-linolenate [endoplasmic reticulum]
   Evidence: PMID 11023036, 12739169, 12856180, 12883891, 1554704, 18021224, 4553030, 793184, 8725559, 8781017

2605. Vesicular Transport (r1301), EC 3.1.1.13
   oleate [lysosome] -> oleate [endoplasmic reticulum]
   Evidence: PMID 11023036, 12739169, 12856180, 12883891, 1554704, 18021224, 4553030, 793184, 8725559, 8781017

2606. Vesicular Transport (r1303), EC 3.1.1.13
   palmitolate [lysosome] -> palmitolate [endoplasmic reticulum]
   Evidence: PMID 11023036, 12739169, 12856180, 12883891, 1554704, 18021224, 4553030, 793184, 8725559, 8781017

2607. Vesicular Transport (r1364)
   linolenate [lysosome] -> linolenate [endoplasmic reticulum]
   Evidence: PMID 11023036, 12739169, 12856180, 12883891, 1554704, 18021224, 4553030, 793184, 8725559, 8781017

2608. Vesicular Transport (r1367)
   dihomo-gamma-linolenate [lysosome] -> dihomo-gamma-linolenate [endoplasmic reticulum]
   Evidence: PMID 11023036, 12739169, 12856180, 12883891, 1554704, 18021224, 4553030, 793184, 8725559, 8781017

2609. Free Diffusion (r1421), EC 4.2.1.1
   formaldehyde [extracellular] <-> formaldehyde [cytosol]
   Evidence: PMID 10938543, 11493685, 12713833, 12747791, 14640555, 17259996, 17504134, 17826101, 7011879, 7672338

2610. HMR_8532
   formaldehyde [cytosol] <-> formaldehyde [mitochondria]

2611. HMR 3867 (HMR_3867)
   formaldehyde [cytosol] <-> formaldehyde [peroxisome]

2612. HMR_8531
   formaldehyde [cytosol] <-> formaldehyde [lysosome]

2613. Facilitated Diffusion (r1423), EC 4.2.1.1
   Pi [cytosol] -> Pi [extracellular]
   Evidence: PMID 10938543, 11493685, 12713833, 12747791, 14640555, 17259996, 17504134, 17826101, 7011879, 7672338

2614. Active Transport (r1441), EC 3.4.19.9
   thioredoxin [cytosol] -> thioredoxin [mitochondria]
   Evidence: PMID 12930836, 16288981, 911815

2615. Postulated Transport Reaction (r1468), EC 2.3.1.86
   palmitoleoyl-CoA [cytosol] <-> palmitoleoyl-CoA [mitochondria]

2616. ATP-Binding Cassette (ABC) Tcdb:3.A.1.211.1 (r1526), EC 1.3.1.27
   ATP [cytosol] + H2O [cytosol] + Gm4-Pool [cytosol] -> ADP [cytosol] + H+ [cytosol] + Pi [cytosol] + Gm4-Pool [extracellular]
   Genes: Abca1
   Evidence: PMID 16858612

2617. Utilized Transport (r2537)
   gamma-linolenoyl-CoA [cytosol] <-> gamma-linolenoyl-CoA [endoplasmic reticulum]
   Evidence: PMID 10049700, 10574970, 11389679, 11557028, 11564694, 12824232, 12930836, 14574404, 16288981, 911815

2618. Utilized Transport (r2538)
   dihomo-gamma-linolenoyl-CoA [cytosol] <-> dihomo-gamma-linolenoyl-CoA [endoplasmic reticulum]
   Evidence: PMID 10049700, 10574970, 11389679, 11557028, 11564694, 12824232, 12930836, 14574404, 16288981, 911815

2619. Phosphate Transport In/Out via Na+ Symporter (PIt8)
   1.5 Na+ [extracellular] + Pi [extracellular] <-> 1.5 Na+ [cytosol] + Pi [cytosol]
   Genes: Slc20a2 or Slc20a1
   Evidence: PMID 12759754

2620. Transport of Acetylcarnitine from Peroxisomes to Cytosol (C2tcx)
   O-acetylcarnitine [peroxisome] <-> O-acetylcarnitine [cytosol]
   Genes: Slc25a20

2621. O-Acetylcarnintine Transport into Mitochondria via Diffusion (ACRNtm), EC 3.1.3.2
   O-acetylcarnitine [cytosol] <-> O-acetylcarnitine [mitochondria]
   Genes: Slc25a20
   Evidence: PMID 14598172, 977593

2622. Transport of O-Acetylcarnitine (ACRNte)
   Na+ [cytosol] + O-acetylcarnitine [cytosol] <-> Na+ [extracellular] + O-acetylcarnitine [extracellular]
   Genes: LOC110332015 or MGP_PahariEiJ_G0017484

2623. Transport of Acetyl Carnitine (ACRNtr)
   O-acetylcarnitine [extracellular] <-> O-acetylcarnitine [cytosol]

2624. Transport of Dimethylnonanoylcarnitine from Peroxisomes to Cytosol (C9BRxtc)
   4,8-dimethylnonanoylcarnitine [peroxisome] <-> 4,8-dimethylnonanoylcarnitine [cytosol]
   Genes: Slc25a20

2625. Transport of Docosapentenoylcoa into Peroxisomes. (DCSPTN1COAtxc)
   (4Z,7Z,10Z,13Z,16Z)-docosapentaenoyl-CoA [cytosol] + ATP [cytosol] + H2O [cytosol] -> (4Z,7Z,10Z,13Z,16Z)-docosapentaenoyl-CoA [peroxisome] + ADP [cytosol] + H+ [cytosol] + Pi [cytosol]
   Genes: Abcd2 and Abcd1
   Evidence: PMID 18854420

2626. Transport of 13-Docosenoylcoa into Peroxisomes (DOCO13ECOAtxc)
   ATP [cytosol] + H2O [cytosol] + 13-Docosenoyl Coenzyme A [cytosol] -> ADP [cytosol] + H+ [cytosol] + Pi [cytosol] + 13-Docosenoyl Coenzyme A [peroxisome]
   Genes: Abcd2 and Abcd1
   Evidence: PMID 18854420

2627. Transport of Behenoylcoa into Peroxisomes (DOCOSCOAtxc)
   ATP [cytosol] + docosanoyl-CoA [cytosol] + H2O [cytosol] -> ADP [cytosol] + docosanoyl-CoA [peroxisome] + H+ [cytosol] + Pi [cytosol]
   Genes: Abcd2 and Abcd1
   Evidence: PMID 18854420

2628. Transport of Nervonylcoa into Peroxisomes (NRVNCCOAtxc)
   (15Z)-tetracosenoyl-CoA [cytosol] + ATP [cytosol] + H2O [cytosol] -> (15Z)-tetracosenoyl-CoA [peroxisome] + ADP [cytosol] + H+ [cytosol] + Pi [cytosol]
   Genes: Abcd2 and Abcd1
   Evidence: PMID 18854420

2629. Transport of Phytanoylcoa from Cytosol to Peroxisomes. (SCP21cx)
   ATP [cytosol] + H2O [cytosol] + phytanoyl-CoA [cytosol] -> ADP [cytosol] + H+ [cytosol] + phytanoyl-CoA [peroxisome] + Pi [cytosol]
   Genes: Abcd3
   Evidence: PMID 11356164

2630. Transport of Stearidonylcoa into Peroxisomes. (STRDNCCOAtxc)
   (6Z,9Z,12Z,15Z)-octadecatetraenoyl-CoA [cytosol] + ATP [cytosol] + H2O [cytosol] -> ADP [cytosol] + H+ [cytosol] + Pi [cytosol] + (6Z,9Z,12Z,15Z)-octadecatetraenoyl-CoA [peroxisome]
   Genes: Abcd1

2631. Transport of Alanylalanine by the Apical Pept1 Amino Acid Transporters (ALAALAPEPT1tc)
   H+ [extracellular] + D-alanyl-D-alanine [extracellular] -> H+ [cytosol] + D-alanyl-D-alanine [cytosol]
   Genes: Slc15a1
   Evidence: PMID 7858848, 14965252, 14977407, 10330047

2632. Transport of L-Carnosine by the Apical Pept1 Amino Acid Transporters (CARPEPT1tc)
   H+ [extracellular] + carnosine [extracellular] -> carnosine [cytosol] + H+ [cytosol]
   Genes: Slc15a1
   Evidence: PMID 7858848, 14965252, 14977407, 10330047

2633. Transport of Carnosine (CARNtr)
   carnosine [extracellular] <-> carnosine [cytosol]

2634. Transport of L-Carnosine by Hpt3 Or Hpt4 Peptide Transporter (CARhPTtc)
   carnosine [lysosome] -> carnosine [cytosol]
   Genes: Slc15a3 or Slc15a4
   Evidence: PMID 16289537, 12905028, 17681807

2635. Transport of Glycyl-Glycine by the Apical Pept1 Amino Acid Transporters (GLYGLYPEPT1tc)
   Glycyl-Glycine [extracellular] -> Glycyl-Glycine [cytosol]
   Genes: Slc15a1
   Evidence: PMID 7858848, 14965252, 14977407, 10330047

2636. Transport of Glycylphenylalanine by the Apical Pept1 Amino Acid Transporters (GLYPHEPEPT1tc)
   H+ [extracellular] + Glycyl-Phenylalanine [extracellular] -> H+ [cytosol] + Glycyl-Phenylalanine [cytosol]
   Genes: Slc15a1
   Evidence: PMID 7858848, 14965252, 14977407, 10330047